Pathway: alpha-Linolenic acid metabolism - Battus philenor (pipe-vine swallowtail)
KEGG pathway bphi00592
Organism: Battus philenor (pipe-vine swallowtail) (Eukaryotes > Animals > Insects > Lepidoptera)
Derived from the reference map by orthology, which does not show that the pathway is active here.
Class: Metabolism > Lipid metabolism

Reactions
  Phosphatidylcholine => (9Z,12Z,15Z)-Octadecatrienoic acid. Phosphatidylcholine + H2O <=> 1-Acyl-sn-glycero-3-phosphocholine + (9Z,12Z,15Z)-Octadecatrienoic acid (R07859, EC 3.1.1.4). Catalysed by secretory phospholipase A2: GXIVsPLA2 (137918701), 137924387, 137926134, 137926274, 137927135; phospholipase B1, membrane-associated: 137931858; calcium-independent phospholipase A2: iPLA2-VIA (137919111).

Other genes on the map
  137926491: acyl-coenzyme
  137926550: acyl-coenzyme
  137927114: acyl-coenzyme
  137927125: acyl-coenzyme
  137927143: acyl-coenzyme
  Acox3 (137930183): peroxisomal acyl-coenzyme
  137930262: peroxisomal acyl-coenzyme
